L-methionine biosynthesis via salvage pathway in Eggerthia catenaformis OT 569 = DSM 20559

Class: Amino-acid biosynthesis. Proteins placed by automatic annotation (unreviewed entries).

Other members. Genes: HMPREF9943_00791 (M2NFP4)
